AGORA2 Bacteroides xylanisolvens ERR2230096: Pyrimidine catabolism
Organism: Bacteroides xylanisolvens ERR2230096
9 reactions and 7 genes.

- dCMP + H2O + H+ <-> dUMP + Ammonium in the cytosol. DCMP Deaminase (EC 3.5.4.12), encoded by ERR2230096.contigs.RAST.CDS.272.
- dUMP + H2O -> Deoxyuridine + phosphate in the cytosol. 5-Nucleotidase (dUMP) (EC 3.1.3.5, 3.1.3.89), encoded by (ERR2230096.contigs.RAST.CDS.431 or ERR2230096.contigs.RAST.CDS.1094 or ERR2230096.contigs.RAST.CDS.1093) or ERR2230096.contigs.RAST.CDS.1863.
- dUTP + H2O -> dUMP + H+ + Diphosphate in the cytosol. DUTP Diphosphatase (EC 3.6.1.-, 3.6.1.23, 3.6.1.9), encoded by ERR2230096.contigs.RAST.CDS.616.
- H2O + UMP -> phosphate + Uridine in the cytosol. 5-Nucleotidase (UMP) (EC 3.1.3.5), encoded by ERR2230096.contigs.RAST.CDS.1094 or ERR2230096.contigs.RAST.CDS.1093 or ERR2230096.contigs.RAST.CDS.431.
- dCMP + H2O -> Deoxycytidine + phosphate in the cytosol. 5-Nucleotidase (dCMP) (EC 3.1.3.5, 3.1.3.89), encoded by ERR2230096.contigs.RAST.CDS.431 or ERR2230096.contigs.RAST.CDS.1093 or ERR2230096.contigs.RAST.CDS.1094.
- Deoxycytidine + H2O + H+ -> Deoxyuridine + Ammonium in the cytosol. Deoxycytidine Deaminase (EC 3.5.4.5), encoded by ERR2230096.contigs.RAST.CDS.4571.
- CMP + H2O -> Cytidine + phosphate in the cytosol. 5-Nucleotidase (CMP) (EC 3.1.3.5, 3.1.3.91), encoded by ERR2230096.contigs.RAST.CDS.431 or ERR2230096.contigs.RAST.CDS.1093 or ERR2230096.contigs.RAST.CDS.1094.
- Cytidine + H2O + H+ -> Ammonium + Uridine in the cytosol. Cytidine Deaminase (EC 3.5.4.5), encoded by ERR2230096.contigs.RAST.CDS.4571.
- dTMP + H2O -> phosphate + Thymidine in the cytosol. 5-Nucleotidase (dTMP) (EC 3.1.3.35, 3.1.3.5, 3.1.3.89), encoded by ERR2230096.contigs.RAST.CDS.431 or ERR2230096.contigs.RAST.CDS.1093 or ERR2230096.contigs.RAST.CDS.1094.

Genes: ERR2230096.contigs.RAST.CDS.4571, ERR2230096.contigs.RAST.CDS.272, ERR2230096.contigs.RAST.CDS.616, ERR2230096.contigs.RAST.CDS.431, ERR2230096.contigs.RAST.CDS.1094, ERR2230096.contigs.RAST.CDS.1093, ERR2230096.contigs.RAST.CDS.1863